Organism: Eoetvoesiella caeni. Proteins placed by automatic annotation (unreviewed entries).

Sub-pathway: L-tryptophan from chorismate
Step 1 of 5: anthranilate synthase (EC 4.1.3.27). Genes: trpE (DFR37_11333, A0A366H2P6)
  chorismate + L-glutamine = anthranilate + pyruvate + L-glutamate + H(+) [RHEA:21732]
Step 2 of 5: anthranilate phosphoribosyltransferase (EC 2.4.2.18). Genes: trpD (DFR37_11331, A0A366H4A0)
  N-(5-phospho-beta-D-ribosyl)anthranilate + diphosphate = 5-phospho-alpha-D-ribose 1-diphosphate + anthranilate [RHEA:11768]
Step 3 of 5: phosphoribosylanthranilate isomerase (EC 5.3.1.24). Genes: trpF (DFR37_103125, A0A366HF99)
  N-(5-phospho-beta-D-ribosyl)anthranilate = 1-(2-carboxyphenylamino)-1-deoxy-D-ribulose 5-phosphate [RHEA:21540]
Step 4 of 5: indole-3-glycerol-phosphate synthase (EC 4.1.1.48). Genes: trpC (DFR37_11330, A0A366H5M4)
  1-(2-carboxyphenylamino)-1-deoxy-D-ribulose 5-phosphate + H(+) = (1S,2R)-1-C-(indol-3-yl)glycerol 3-phosphate + CO2 + H2O [RHEA:23476]
Step 5 of 5: tryptophan synthase (EC 4.2.1.20). Genes: trpB (DFR37_101608, A0A366HM05), trpA (DFR37_101607, A0A366HND0)
  (1S,2R)-1-C-(indol-3-yl)glycerol 3-phosphate + L-serine = D-glyceraldehyde 3-phosphate + L-tryptophan + H2O [RHEA:10532]

Pathway: L-tryptophan biosynthesis (amino-acid biosynthesis) in Eoetvoesiella caeni.
